# Prupe.7G093900 targets

Organism: Prunus persica
Source: PlantRegMap
Method: promoter scan with the factor's binding motif, no further support

Genes with the motif in their promoter (559):
Prupe.2G194900, Prupe.8G237000, Prupe.8G178000, Prupe.I005300, Prupe.4G198300, Prupe.3G065400, Prupe.4G097900, Prupe.5G245600, Prupe.7G102800, Prupe.1G182400, Prupe.1G245500, Prupe.7G162400, Prupe.3G127400, Prupe.1G425200, Prupe.7G231300, Prupe.7G162200, Prupe.7G142800, Prupe.1G234900, Prupe.7G198700, Prupe.8G097700, Prupe.1G172800, Prupe.6G339000, Prupe.5G102700, Prupe.1G384500, Prupe.1G298600,
Prupe.6G111400, Prupe.2G248700, Prupe.6G018100, Prupe.1G048900, Prupe.1G078800, Prupe.3G168600, Prupe.7G172700, Prupe.7G205600, Prupe.6G360400, Prupe.2G263400, Prupe.7G200300, Prupe.2G241500, Prupe.1G281900, Prupe.2G219000, Prupe.7G119400, Prupe.1G490400, Prupe.6G119100, Prupe.8G063800, Prupe.1G285400, Prupe.5G220100, Prupe.3G146100, Prupe.7G028600, Prupe.1G107200, Prupe.2G259300, Prupe.1G000500,
Prupe.3G185900, Prupe.5G073200, Prupe.3G288300, Prupe.8G221700, Prupe.2G085800, Prupe.4G036800, Prupe.7G130600, Prupe.5G193100, Prupe.1G177100, Prupe.1G063000, Prupe.5G198900, Prupe.1G392900, Prupe.1G065300, Prupe.5G001000, Prupe.3G283800, Prupe.1G532600, Prupe.6G247900, Prupe.1G474400, Prupe.7G038100, Prupe.5G105400, Prupe.5G076900, Prupe.3G310100, Prupe.2G132400, Prupe.6G276000, Prupe.5G142100,
Prupe.2G080500, Prupe.1G412900, Prupe.8G163000, Prupe.4G205000, Prupe.5G147000, Prupe.1G500700, Prupe.4G128300, Prupe.3G150500, Prupe.1G276600, Prupe.3G094200, Prupe.3G100800, Prupe.6G130000, Prupe.8G051000, Prupe.1G057200, Prupe.8G068300, Prupe.6G026700, Prupe.6G315200, Prupe.2G192600, Prupe.3G025300, Prupe.6G137000, Prupe.1G135300, Prupe.5G060300, Prupe.1G496800, Prupe.8G084900, Prupe.1G563200,
Prupe.6G156400, Prupe.1G361100, Prupe.7G140000, Prupe.1G236100, Prupe.8G184000, Prupe.8G056600, Prupe.5G179100, Prupe.4G137200, Prupe.3G195300, Prupe.8G189700, Prupe.1G112400, Prupe.2G219900, Prupe.8G251200, Prupe.1G357400, Prupe.2G218900, Prupe.4G259900, Prupe.6G098600, Prupe.6G104800, Prupe.3G278400, Prupe.1G543100, Prupe.6G029100, Prupe.7G243500, Prupe.5G000500, Prupe.7G123900, Prupe.3G182900,
Prupe.1G486200, Prupe.1G421800, Prupe.6G208300, Prupe.1G178500, Prupe.3G137900, Prupe.4G245900, Prupe.2G297700, Prupe.3G283700, Prupe.3G254300, Prupe.1G045500, Prupe.1G137000, Prupe.2G106600, Prupe.1G331300, Prupe.3G285100, Prupe.3G100000, Prupe.2G101700, Prupe.6G352700, Prupe.4G189500, Prupe.2G170800, Prupe.5G113200, Prupe.8G130500, Prupe.7G110700, Prupe.6G239200, Prupe.1G156200, Prupe.4G221300,
Prupe.3G159500, Prupe.6G001800, Prupe.6G060400, Prupe.1G530700, Prupe.8G225300, Prupe.8G018800, Prupe.1G100400, Prupe.1G035700, Prupe.4G017500, Prupe.5G080200, Prupe.2G158100, Prupe.1G111700, Prupe.7G018700, Prupe.3G121100, Prupe.8G186600, Prupe.7G088100, Prupe.5G179600, Prupe.3G304000, Prupe.2G086000, Prupe.1G524400, Prupe.1G503600, Prupe.2G237700, Prupe.1G216800, Prupe.5G161800, Prupe.1G026000,
Prupe.1G442800, Prupe.2G261900, Prupe.2G001400, Prupe.2G021200, Prupe.4G272800, Prupe.1G396200, Prupe.2G050400, Prupe.1G442900, Prupe.5G020900, Prupe.5G165900, Prupe.5G074300, Prupe.1G320900, Prupe.4G192100, Prupe.1G193000, Prupe.8G013000, Prupe.7G051100, Prupe.6G359600, Prupe.4G124800, Prupe.1G150200, Prupe.2G308200, Prupe.1G131500, Prupe.5G160700, Prupe.1G104900, Prupe.8G128900, Prupe.4G247100,
Prupe.2G200000, Prupe.1G454600, Prupe.1G235700, Prupe.5G051500, Prupe.3G088100, Prupe.1G532700, Prupe.1G262500, Prupe.7G017400, Prupe.5G060900, Prupe.2G269500, Prupe.3G061400, Prupe.3G034300, Prupe.1G547100, Prupe.3G281200, Prupe.5G065800, Prupe.4G011000, Prupe.1G489700, Prupe.4G218800, Prupe.4G243400, Prupe.6G264000, Prupe.7G022000, Prupe.3G159700, Prupe.1G523000, Prupe.1G515400, Prupe.7G097800,
Prupe.5G098200, Prupe.1G121900, Prupe.3G223200, Prupe.8G215600, Prupe.8G221300, Prupe.1G102700, Prupe.2G048800, Prupe.8G013800, Prupe.3G259100, Prupe.7G064800, Prupe.1G420100, Prupe.8G212500, Prupe.1G554300, Prupe.1G264700, Prupe.3G160700, Prupe.5G222300, Prupe.6G163400, Prupe.5G199100, Prupe.1G321000, Prupe.4G257200, Prupe.4G005000, Prupe.1G271500, Prupe.1G533900, Prupe.2G200900, Prupe.8G005000,
Prupe.1G195500, Prupe.3G230300, Prupe.1G522000, Prupe.3G137100, Prupe.1G047100, Prupe.2G177200, Prupe.1G326200, Prupe.2G252000, Prupe.1G130300, Prupe.2G114800, Prupe.8G241000, Prupe.3G010300, Prupe.8G044900, Prupe.7G162100, Prupe.2G219500, Prupe.1G076400, Prupe.7G217700, Prupe.3G148300, Prupe.8G132200, Prupe.1G449000, Prupe.4G011400, Prupe.2G136300, Prupe.1G295300, Prupe.2G237000, Prupe.1G120600,
Prupe.5G184300, Prupe.3G162300, Prupe.4G139700, Prupe.4G133400, Prupe.1G405800, Prupe.1G462700, Prupe.4G280200, Prupe.2G017400, Prupe.4G283200, Prupe.5G027100, Prupe.2G034800, Prupe.7G151800, Prupe.3G137000, Prupe.5G042600, Prupe.2G067100, Prupe.1G340100, Prupe.6G312700, Prupe.6G228400, Prupe.1G324700, Prupe.1G551400, Prupe.1G344700, Prupe.8G204400, Prupe.5G073500, Prupe.8G034600, Prupe.4G157600,
Prupe.7G133600, Prupe.6G188700, Prupe.3G131600, Prupe.6G096300, Prupe.2G140900, Prupe.6G294200, Prupe.6G322400, Prupe.8G065100, Prupe.4G278600, Prupe.5G117100, Prupe.2G303100, Prupe.6G204800, Prupe.7G074900, Prupe.6G177200, Prupe.3G163400, Prupe.7G021100, Prupe.5G022800, Prupe.1G554400, Prupe.1G547800, Prupe.2G079000, Prupe.8G010800, Prupe.4G058300, Prupe.1G144300, Prupe.1G151500, Prupe.1G397500,
Prupe.2G013600, Prupe.4G088300, Prupe.7G106900, Prupe.2G227900, Prupe.2G069600, Prupe.2G067200, Prupe.4G130100, Prupe.2G069100, Prupe.7G246400, Prupe.5G023400, Prupe.6G072100, Prupe.6G282500, Prupe.6G307500, Prupe.3G237400, Prupe.1G104400, Prupe.3G165600, Prupe.7G186300, Prupe.4G187200, Prupe.4G023400, Prupe.8G271900, Prupe.3G205800, Prupe.1G161100, Prupe.4G050600, Prupe.8G158500, Prupe.8G239500,
Prupe.4G135100, Prupe.8G048500, Prupe.8G006000, Prupe.1G323400, Prupe.2G100500, Prupe.2G177100, Prupe.5G033300, Prupe.7G195200, Prupe.8G070400, Prupe.2G049400, Prupe.1G272400, Prupe.1G144200, Prupe.3G177600, Prupe.1G197100, Prupe.8G095800, Prupe.2G043900, Prupe.1G096400, Prupe.1G086300, Prupe.4G269000, Prupe.8G194100, Prupe.6G188900, Prupe.4G148200, Prupe.8G069100, Prupe.1G275900, Prupe.2G122800,
Prupe.7G182600, Prupe.1G031700, Prupe.2G210200, Prupe.6G260600, Prupe.5G072600, Prupe.8G097500, Prupe.2G249700, Prupe.4G288000, Prupe.8G221200, Prupe.7G240600, Prupe.5G032200, Prupe.7G227000, Prupe.8G038800, Prupe.6G207000, Prupe.5G201500, Prupe.7G024500, Prupe.8G198700, Prupe.1G161200, Prupe.2G146900, Prupe.6G187400, Prupe.5G193000, Prupe.3G134200, Prupe.1G051600, Prupe.3G034700, Prupe.1G570000,
Prupe.7G051600, Prupe.3G065900, Prupe.3G188500, Prupe.7G236800, Prupe.1G012700, Prupe.7G141000, Prupe.2G193400, Prupe.7G198600, Prupe.4G078900, Prupe.3G265900, Prupe.6G018500, Prupe.4G164900, Prupe.2G147900, Prupe.1G211200, Prupe.2G088800, Prupe.1G036700, Prupe.I001200, Prupe.6G149700, Prupe.1G530900, Prupe.1G037900, Prupe.1G055300, Prupe.5G047100, Prupe.1G519300, Prupe.8G162700, Prupe.1G236800,
Prupe.3G253600, Prupe.3G129200, Prupe.5G047200, Prupe.5G027200, Prupe.5G058500, Prupe.6G040500, Prupe.2G280900, Prupe.1G234700, Prupe.8G192700, Prupe.4G149700, Prupe.6G266100, Prupe.5G004800, Prupe.1G131300, Prupe.1G180200, Prupe.7G086300, Prupe.1G148300, Prupe.1G089100, Prupe.7G234700, Prupe.8G200300, Prupe.7G085800, Prupe.3G065700, Prupe.2G150600, Prupe.2G050200, Prupe.1G451200, Prupe.8G101200,
Prupe.7G076200, Prupe.2G126900, Prupe.8G214300, Prupe.2G041100, Prupe.6G005700, Prupe.7G185300, Prupe.1G114400, Prupe.6G200100, Prupe.4G009400, Prupe.3G051500, Prupe.7G162900, Prupe.6G302100, Prupe.1G151400, Prupe.7G005400, Prupe.4G209600, Prupe.6G031600, Prupe.6G224000, Prupe.1G339900, Prupe.8G039500, Prupe.7G019800, Prupe.1G544400, Prupe.1G208500, Prupe.1G423800, Prupe.1G103900, Prupe.5G205500,
Prupe.1G315300, Prupe.5G030600, Prupe.1G182500, Prupe.3G091700, Prupe.4G066400, Prupe.3G072500, Prupe.3G095200, Prupe.7G215800, Prupe.6G141600, Prupe.3G077600, Prupe.5G170700, Prupe.8G060500, Prupe.3G065800, Prupe.6G323100, Prupe.2G101200, Prupe.1G579500, Prupe.5G016800, Prupe.6G231900, Prupe.3G111100, Prupe.1G100300, Prupe.1G547500, Prupe.2G049500, Prupe.4G103900, Prupe.1G243500, Prupe.1G531300,
Prupe.4G256500, Prupe.8G221600, Prupe.6G210600, Prupe.5G159000, Prupe.6G119700, Prupe.3G260900, Prupe.2G210900, Prupe.1G485000, Prupe.1G324400, Prupe.1G191000, Prupe.1G538700, Prupe.5G045200, Prupe.6G111000, Prupe.1G055200, Prupe.5G126700, Prupe.1G031100, Prupe.4G124500, Prupe.2G079300, Prupe.4G029900, Prupe.4G124000, Prupe.8G161800, Prupe.3G100700, Prupe.2G227700, Prupe.1G286300, Prupe.6G212300,
Prupe.4G146200, Prupe.1G540100, Prupe.4G241700, Prupe.1G211600, Prupe.8G167900, Prupe.1G568400, Prupe.4G166800, Prupe.6G218600, Prupe.4G076700, Prupe.1G424800, Prupe.4G202500, Prupe.3G095800, Prupe.4G225000, Prupe.3G156000, Prupe.8G207800, Prupe.7G031500, Prupe.1G104100, Prupe.1G167800, Prupe.1G243800, Prupe.6G143000, Prupe.4G081300, Prupe.2G081400, Prupe.5G201700, Prupe.1G003100, Prupe.5G040200,
Prupe.8G221800, Prupe.7G182400, Prupe.6G342200, Prupe.2G160800, Prupe.4G028900, Prupe.3G194400, Prupe.6G349400, Prupe.7G188800, Prupe.1G346100
